A KEGG organism pathway
Organism: Turicibacter sp. H121 (Prokaryotes > Bacteria > other Bacillota > Turicibacter)
Genes are placed on KEGG's reference pathway by orthology. The organism may not use every step.

Genes:
* AT726_09595: endonuclease III [K10773; EC 3.2.2.-, 4.2.99.18]
* AT726_05640: uracil-DNA glycosylase [K03648; EC 3.2.2.27]
* AT726_06965: A/G-specific adenine glycosylase [K03575; EC 3.2.2.31]
* AT726_02645: DNA-formamidopyrimidine glycosylase [K10563; EC 3.2.2.23, 4.2.99.18]
* AT726_08180: hypothetical protein [K01246; EC 3.2.2.20]
* AT726_11290: exodeoxyribonuclease III [K01142; EC 3.1.11.2]
* AT726_10525: endonuclease IV [K01151; EC 3.1.21.2]
* AT726_02665: DNA polymerase I [K02335; EC 2.7.7.7]
* AT726_01925: single-stranded-DNA-specific exonuclease RecJ [K07462; EC 3.1.-.-]
* ligA (AT726_07630): aromatic ring-opening dioxygenase LigA [K01972; EC 6.5.1.2]

This pathway is Base excision repair - Turicibacter sp. H121.
KEGG pathway tur03410
Class: Genetic Information Processing > Replication and repair
